Pyridoxal 5'-phosphate biosynthesis in Haloarcula limicola

Class: Cofactor biosynthesis. Proteins placed by automatic annotation (unreviewed entries).

Member: pyridoxal 5'-phosphate synthase (glutamine hydrolyzing) (EC 4.3.3.6). Genes: pdxS (KTS45_10995, A0A8J7Y567), pdxS (KTS45_19155, A0A8J7YFL4)
  aldehydo-D-ribose 5-phosphate + D-glyceraldehyde 3-phosphate + L-glutamine = pyridoxal 5'-phosphate + L-glutamate + phosphate + 3 H2O + H(+) [RHEA:31507]
Member: pyridoxal 5'-phosphate synthase (glutamine hydrolyzing) (EC 4.3.3.6); glutaminase (EC 3.5.1.2). Genes: pdxT (KTS45_07970, A0A8J7YBC9)
  aldehydo-D-ribose 5-phosphate + D-glyceraldehyde 3-phosphate + L-glutamine = pyridoxal 5'-phosphate + L-glutamate + phosphate + 3 H2O + H(+) [RHEA:31507]
  L-glutamine + H2O = L-glutamate + NH4(+) [RHEA:15889]
